MapMan bin: Protein modification > targeting peptide maturation > endomembrane system > signal peptidase (SPP)
Species: Avicennia marina
Database: MapMan bin assignment (PLAZA 5.0)
Identifier: 18.11.1.4
Parent bin: Protein modification > targeting peptide maturation > endomembrane system

Genes assigned to this bin (7):
- MSTRG.20838
- MSTRG.24598
- MSTRG.17272
- MSTRG.1862
- MSTRG.4850
- MSTRG.17631
- MSTRG.27106
